A KEGG organism pathway
Organism: Chlorobaculum limnaeum (Prokaryotes > Bacteria > Chlorobiota > Chlorobaculum)
The steps and any description are KEGG's general ones. This genome's genes are matched to them by orthology.

[Reaction sequence 1]
Step 1: D-Fructose 6-phosphate <=> D-Mannose 6-phosphate. D-Mannose 6-phosphate <=> D-Fructose 6-phosphate (R00772, EC 5.3.1.8). Catalysed by mannose-1-phosphate guanylyltransferase / mannose-6-phosphate isomerase: BIU88_01450.
Step 2: D-Mannose 6-phosphate <=> D-Mannose 1-phosphate (R01818, EC 5.4.2.8). Catalysed by phosphomannomutase: BIU88_01160.
Step 3: D-Mannose 1-phosphate => GDP-mannose. GTP + D-Mannose 1-phosphate <=> Diphosphate + GDP-mannose (R00885, EC 2.7.7.13). Catalysed by mannose-1-phosphate guanylyltransferase: BIU88_11040; mannose-1-phosphate guanylyltransferase: BIU88_12050; mannose-1-phosphate guanylyltransferase / mannose-6-phosphate isomerase: BIU88_01450.

[Further reactions]
D-Fructose => D-Fructose 6-phosphate. ATP + D-Fructose <=> ADP + D-Fructose 6-phosphate (R00760, EC 2.7.1.4). Catalysed by fructokinase: BIU88_12770.
D-Fructose 6-phosphate => D-Fructose 1,6-bisphosphate. ATP + D-Fructose 6-phosphate <=> ADP + D-Fructose 1,6-bisphosphate (R00756, EC 2.7.1.11). Catalysed by 6-phosphofructokinase 1: BIU88_02675; ATP-dependent phosphofructokinase / diphosphate-dependent phosphofructokinase: BIU88_01110.
D-Fructose 1,6-bisphosphate => D-Fructose 6-phosphate. D-Fructose 1,6-bisphosphate + H2O <=> D-Fructose 6-phosphate + Orthophosphate (R00762, EC 3.1.3.11). Catalysed by fructose-1,6-bisphosphatase I: BIU88_01770.
D-Fructose 6-phosphate <=> D-Fructose 1,6-bisphosphate. Diphosphate + D-Fructose 6-phosphate <=> Orthophosphate + D-Fructose 1,6-bisphosphate (R00764, EC 2.7.1.90). Catalysed by ATP-dependent phosphofructokinase / diphosphate-dependent phosphofructokinase: BIU88_01110.
D-Fructose 1,6-bisphosphate <=> D-Glyceraldehyde 3-phosphate. D-Fructose 1,6-bisphosphate <=> Glycerone phosphate + D-Glyceraldehyde 3-phosphate (R01068, EC 4.1.2.13). Catalysed by fructose-bisphosphate aldolase, class II: BIU88_05845.
D-Glyceraldehyde 3-phosphate <=> Glycerone phosphate (R01015, EC 5.3.1.1). Catalysed by triosephosphate isomerase (TIM): BIU88_03470.
D-Fructose 1-phosphate <=> Glycerone phosphate + D-Glyceraldehyde (R02568, EC 4.1.2.13). Catalysed by fructose-bisphosphate aldolase, class II: BIU88_05845.
D-Fructose => D-Fructose 1-phosphate. Protein N(pi)-phospho-L-histidine + D-Fructose <=> Protein histidine + D-Fructose 1-phosphate (R03232, EC 2.7.1.202). Catalysed by fructose PTS system EIIA component: BIU88_01035.
D-Allose 6-phosphate <=> D-Allulose 6-phosphate (R09030, EC 5.3.1.6). Catalysed by ribose 5-phosphate isomerase B: BIU88_05860.

Name of this pathway: Fructose and mannose metabolism - Chlorobaculum limnaeum
KEGG pathway clz00051
Class: Metabolism > Carbohydrate metabolism

[Modules complete in this genome]
GDP-Man biosynthesis, Fru-6P => GDP-Man (M01000)
